Organism: Acyrthosiphon pisum. Proteins placed by automatic annotation (unreviewed entries).

Sub-pathway: L-serine from 3-phospho-D-glycerate
Step 2 of 3: phosphoserine transaminase (EC 2.6.1.52). Genes: ACYPI004666 (C4WYG7)
  O-phospho-L-serine + 2-oxoglutarate = 3-phosphooxypyruvate + L-glutamate [RHEA:14329]
  4-(phosphooxy)-L-threonine + 2-oxoglutarate = (R)-3-hydroxy-2-oxo-4-phosphooxybutanoate + L-glutamate [RHEA:16573]

Not placed at a step:
Other members. Genes: ACYPI000304 (C4WU94), 100158884 (A0A8R2B6R1)

Pathway: L-serine biosynthesis (amino-acid biosynthesis) in Acyrthosiphon pisum.
